Regulon: PGSC0003DMG400002144 targets
Species: Solanum tuberosum
Database: PlantRegMap
Method: promoter scan with the factor's binding motif, no further support

Genes with the motif in their promoter (217):
MLO, PGSC0003DMG400000050, PGSC0003DMG400000142, PGSC0003DMG400000462, PGSC0003DMG400000513, PGSC0003DMG400000562, PGSC0003DMG400000906, PGSC0003DMG400001717, PGSC0003DMG400001849, PGSC0003DMG400002073, PGSC0003DMG400002247, PGSC0003DMG400002527, PGSC0003DMG400002681, PGSC0003DMG400002710, PGSC0003DMG400003176, PGSC0003DMG400003202, PGSC0003DMG400004685, PGSC0003DMG400004694, PGSC0003DMG400004827, PGSC0003DMG400005846, PGSC0003DMG400005864, PGSC0003DMG400006293, PGSC0003DMG400006922, PGSC0003DMG400007055, PGSC0003DMG400007218,
PGSC0003DMG400007540, PGSC0003DMG400007738, PGSC0003DMG400008246, PGSC0003DMG400008501, PGSC0003DMG400008573, PGSC0003DMG400008643, PGSC0003DMG400008664, PGSC0003DMG400008851, PGSC0003DMG400008906, PGSC0003DMG400009314, PGSC0003DMG400009578, PGSC0003DMG400009963, PGSC0003DMG400010083, PGSC0003DMG400010093, PGSC0003DMG400010096, PGSC0003DMG400010198, PGSC0003DMG400010420, PGSC0003DMG400010451, PGSC0003DMG400010699, PGSC0003DMG400010714, PGSC0003DMG400011027, PGSC0003DMG400011071, PGSC0003DMG400011101, PGSC0003DMG400011216, PGSC0003DMG400011447,
PGSC0003DMG400011542, PGSC0003DMG400011944, PGSC0003DMG400012150, PGSC0003DMG400012271, PGSC0003DMG400012596, PGSC0003DMG400012807, PGSC0003DMG400013121, PGSC0003DMG400013222, PGSC0003DMG400014827, PGSC0003DMG400014838, PGSC0003DMG400014862, PGSC0003DMG400015099, PGSC0003DMG400015108, PGSC0003DMG400015606, PGSC0003DMG400015724, PGSC0003DMG400016669, PGSC0003DMG400016809, PGSC0003DMG400017873, PGSC0003DMG400017974, PGSC0003DMG400018021, PGSC0003DMG400018085, PGSC0003DMG400018114, PGSC0003DMG400018305, PGSC0003DMG400018449, PGSC0003DMG400019421,
PGSC0003DMG400019621, PGSC0003DMG400020488, PGSC0003DMG400020868, PGSC0003DMG400021346, PGSC0003DMG400021441, PGSC0003DMG400021679, PGSC0003DMG400021743, PGSC0003DMG400022235, PGSC0003DMG400022353, PGSC0003DMG400023404, PGSC0003DMG400023614, PGSC0003DMG400023969, PGSC0003DMG400024470, PGSC0003DMG400024751, PGSC0003DMG400024758, PGSC0003DMG400024770, PGSC0003DMG400024888, PGSC0003DMG400025115, PGSC0003DMG400025962, PGSC0003DMG400026371, PGSC0003DMG400026749, PGSC0003DMG400027037, PGSC0003DMG400027655, PGSC0003DMG400028566, PGSC0003DMG400028806,
PGSC0003DMG400028947, PGSC0003DMG400028962, PGSC0003DMG400029178, PGSC0003DMG400029412, PGSC0003DMG400029546, PGSC0003DMG400029847, PGSC0003DMG400030631, PGSC0003DMG400030738, PGSC0003DMG400030930, PGSC0003DMG400031325, PGSC0003DMG400031778, PGSC0003DMG400032507, PGSC0003DMG400033685, PGSC0003DMG400034623, PGSC0003DMG400034678, PGSC0003DMG400034817, PGSC0003DMG400034914, PGSC0003DMG400035030, PGSC0003DMG400035208, PGSC0003DMG400035382, PGSC0003DMG400035409, PGSC0003DMG400035412, PGSC0003DMG400035483, PGSC0003DMG400035723, PGSC0003DMG400035780,
PGSC0003DMG400036155, PGSC0003DMG400036228, PGSC0003DMG400036441, PGSC0003DMG400036471, PGSC0003DMG400036516, PGSC0003DMG400036674, PGSC0003DMG400036828, PGSC0003DMG400036829, PGSC0003DMG400036864, PGSC0003DMG400037145, PGSC0003DMG400037242, PGSC0003DMG400037298, PGSC0003DMG400037322, PGSC0003DMG400037451, PGSC0003DMG400038215, PGSC0003DMG400038267, PGSC0003DMG400038362, PGSC0003DMG400038471, PGSC0003DMG400038493, PGSC0003DMG400038771, PGSC0003DMG400038836, PGSC0003DMG400039039, PGSC0003DMG400039216, PGSC0003DMG400039369, PGSC0003DMG400039393,
PGSC0003DMG400039593, PGSC0003DMG400039726, PGSC0003DMG400039954, PGSC0003DMG400040110, PGSC0003DMG400040212, PGSC0003DMG400040239, PGSC0003DMG400040357, PGSC0003DMG400040390, PGSC0003DMG400040392, PGSC0003DMG400040436, PGSC0003DMG400040740, PGSC0003DMG400040929, PGSC0003DMG400040998, PGSC0003DMG400041009, PGSC0003DMG400041052, PGSC0003DMG400041054, PGSC0003DMG400041155, PGSC0003DMG400041218, PGSC0003DMG400041298, PGSC0003DMG400041714, PGSC0003DMG400041878, PGSC0003DMG400041968, PGSC0003DMG400042039, PGSC0003DMG400042291, PGSC0003DMG400042393,
PGSC0003DMG400042584, PGSC0003DMG400042606, PGSC0003DMG400042796, PGSC0003DMG400042867, PGSC0003DMG400042951, PGSC0003DMG400043084, PGSC0003DMG400043254, PGSC0003DMG400043344, PGSC0003DMG400043493, PGSC0003DMG400043966, PGSC0003DMG400044159, PGSC0003DMG400044450, PGSC0003DMG400044792, PGSC0003DMG400044974, PGSC0003DMG400045305, PGSC0003DMG400045354, PGSC0003DMG400045728, PGSC0003DMG400045910, PGSC0003DMG400046050, PGSC0003DMG400046085, PGSC0003DMG400046221, PGSC0003DMG400046241, PGSC0003DMG400046317, PGSC0003DMG400046537, PGSC0003DMG400046835,
PGSC0003DMG400046895, PGSC0003DMG400046925, PGSC0003DMG400047118, PGSC0003DMG401014164, PGSC0003DMG401014396, PGSC0003DMG401016244, PGSC0003DMG401019012, PGSC0003DMG401028974, PGSC0003DMG402006579, PGSC0003DMG402008883, PGSC0003DMG402011647, PGSC0003DMG402012192, PGSC0003DMG402016404, PGSC0003DMG402017962, PGSC0003DMG402024737, PGSC0003DMG402026045, PGSC0003DMG402026149
